Organism: Leminorella richardii NCTC12151, genome GCF_900478135.1 (Gammaproteobacteria); 10 of 16 orthologous groups of one pathway present.

- RsmA, 16S rRNA A1518 and A1519 N6-dimethyltransferase RsmA/KsgA/DIM1 (COG0030; EC 2.1.1.182): DQM29_RS12865 (WP_111741061.1, 276 aa)
- RsmB, 16S rRNA C967 or C1407 C5-methylase, RsmB/RsmF family (COG0144; EC 2.1.1.176): DQM29_RS01940 (WP_111739056.1, 430 aa)
- RsmC, 16S rRNA G1207 or 23S rRNA G1835 methylase RsmC/RlmG (COG2813; EC 2.1.1.172;EC 2.1.1.174): DQM29_RS04025 (WP_111739425.1, 342 aa), DQM29_RS09990 (WP_111740558.1, 387 aa)
- RsmD, 16S rRNA G966 N2-methylase RsmD (COG0742; EC 2.1.1.171): DQM29_RS01090 (WP_111738917.1, 202 aa)
- RsmG, 16S rRNA G527 N7-methylase RsmG (COG0357; EC 2.1.1.170): DQM29_RS17565 (WP_111741862.1, 206 aa)
- RsmI, 16S rRNA C1402 (ribose-2'-O) methylase RsmI (COG0313; EC 2.1.1.198): DQM29_RS14015 (WP_111742106.1, 292 aa)
- RimM, 16S rRNA maturation factor RimM (COG0806): DQM29_RS05195 (WP_111739623.1, 176 aa)
- RsuA, 16S rRNA U516 or 23S rRNA U2605 pseudouridylate synthase RsuA (COG1187; EC 5.4.99.19): DQM29_RS06355 (WP_111739910.1, 236 aa), DQM29_RS07475 (WP_111740101.1, 207 aa), DQM29_RS08020 (WP_111740197.1, 289 aa)
- YbeY, 16S rRNA maturation RNase YbeY (COG0319): DQM29_RS10860 (WP_111740710.1, 155 aa)
- RlmE, 16S rRNA U1369 methylase RlmE/FtsJ (COG0293): DQM29_RS14820 (WP_111741406.1, 209 aa)
Not found in this genome: RsmE (COG1385), RmsH (COG0275), IMP4 (COG2136), Nop10 (COG2260), Tsr3 (COG2042), GAR1 (COG3277)

Pathway or system: 16S rRNA modification.
